Isopentenyl diphosphate biosynthesis via DXP pathway in Microbacterium hydrocarbonoxydans

Class: Isoprenoid biosynthesis. Proteins placed by automatic annotation (unreviewed entries).

Sub-pathway: isopentenyl diphosphate from 1-deoxy-D-xylulose 5-phosphate
Step 1 of 6: 1-deoxy-D-xylulose-5-phosphate reductoisomerase (EC 1.1.1.267). Genes: dxr (RS84_03369, A0A0M2HJ68), dxr (SAMN04489807_2371, A0A1H4N6D2)
  2-C-methyl-D-erythritol 4-phosphate + NADP(+) = 1-deoxy-D-xylulose 5-phosphate + NADPH + H(+) [RHEA:13717]
Step 3 of 6: 4-(cytidine 5'-diphospho)-2-C-methyl-D-erythritol kinase (EC 2.7.1.148). Genes: ispE (RS84_00302, A0A0M2HW87), ispE (SAMN04489807_1336, A0A1H4KBK3)
  4-CDP-2-C-methyl-D-erythritol + ATP = 4-CDP-2-C-methyl-D-erythritol 2-phosphate + ADP + H(+) [RHEA:18437]
Step 4 of 6: 2-C-methyl-D-erythritol 2,4-cyclodiphosphate synthase (EC 4.6.1.12); 2-C-methyl-D-erythritol 4-phosphate cytidylyltransferase (EC 2.7.7.60). Genes: ispF (RS84_00135, A0A0M2HWX2), ispDF (SAMN04489807_1182, A0A1H4K2L6)
  4-CDP-2-C-methyl-D-erythritol 2-phosphate = 2-C-methyl-D-erythritol 2,4-cyclic diphosphate + CMP [RHEA:23864]
  2-C-methyl-D-erythritol 4-phosphate + CTP + H(+) = 4-CDP-2-C-methyl-D-erythritol + diphosphate [RHEA:13429]
Step 5 of 6: (E)-4-hydroxy-3-methylbut-2-enyl-diphosphate synthase (flavodoxin) (EC 1.17.7.3). Genes: ispG (RS84_03363, A0A0M2HP77), ispG (SAMN04489807_2365, A0A1H4N5R4)
  (2E)-4-hydroxy-3-methylbut-2-enyl diphosphate + oxidized [flavodoxin] + H2O + 2 H(+) = 2-C-methyl-D-erythritol 2,4-cyclic diphosphate + reduced [flavodoxin] [RHEA:43604]
Step 6 of 6: 4-hydroxy-3-methylbut-2-enyl diphosphate reductase (EC 1.17.7.4). Genes: ispH (RS84_03634, A0A0M2HJV7)
  isopentenyl diphosphate + 2 oxidized [2Fe-2S]-[ferredoxin] + H2O = (2E)-4-hydroxy-3-methylbut-2-enyl diphosphate + 2 reduced [2Fe-2S]-[ferredoxin] + 2 H(+) [RHEA:24488]
  dimethylallyl diphosphate + 2 oxidized [2Fe-2S]-[ferredoxin] + H2O = (2E)-4-hydroxy-3-methylbut-2-enyl diphosphate + 2 reduced [2Fe-2S]-[ferredoxin] + 2 H(+) [RHEA:24825]
Step 6 of 6: 4-hydroxy-3-methylbut-2-enyl diphosphate reductase (EC 1.17.7.4). Genes: ispH (SAMN04489807_2632, A0A1H4NZM1)
  dimethylallyl diphosphate + 2 oxidized [2Fe-2S]-[ferredoxin] + H2O = (2E)-4-hydroxy-3-methylbut-2-enyl diphosphate + 2 reduced [2Fe-2S]-[ferredoxin] + 2 H(+) [RHEA:24825]
  isopentenyl diphosphate + 2 oxidized [2Fe-2S]-[ferredoxin] + H2O = (2E)-4-hydroxy-3-methylbut-2-enyl diphosphate + 2 reduced [2Fe-2S]-[ferredoxin] + 2 H(+) [RHEA:24488]
